One subsystem of EMBL GEMs Andreprevotia lacus DSM 23236, a genome-scale metabolic model of Andreprevotia lacus DSM 23236: 16 reactions and 8 genes.
The model file names no subsystems; reactions are grouped by the subsystem or pathway that their identifiers have in BiGG, VMH, KEGG or MetaCyc, so a group may be only a fragment of its pathway.

1. Lysine oxygenase, EC 1.13.12.2
   L-Lysine + O2 → CO2 + H+ + H2O + 5-Aminopentanamide  (cytosol)
   Genes: WP_084092207.1

2. APENTAMAH, EC 3.5.1.30
   H2O + 5-Aminopentanamide → 5-Aminopentanoate + Ammonia  (cytosol)
   Genes: WP_084089272.1

3. 5-aminopentanoate:2-oxoglutarate aminotransferase, EC 2.6.1.48
   2-Oxoglutarate + 5-Aminopentanoate ⇌ L-Glutamate + 5-Oxopentanoate  (cytosol)

4. 2 aminoadipate transaminase, EC 2.6.1.39
   L-Glutamate + 2 Oxoadipate ⇌ 2-Oxoglutarate + L 2 Aminoadipate  (cytosol)

5. D Lysine2 oxoglutarate aminotransferase
   2-Oxoglutarate + D-Lysine ⇌ D-Glutamate + 6-Amino-2-oxohexanoate  (cytosol)

6. PPD2CSPp spontaneous cyclization reaction
   6-Amino-2-oxohexanoate ⇌ H2O + Delta1-Piperideine-2-carboxylate  (cytosol)

7. L PipecolateNADP 2 oxidoreductase, EC 1.5.1.21
   H+ + NADPH + Delta1-Piperideine-2-carboxylate → NADP+ + L-Pipecolate  (cytosol)

8. L Pipecolateoxygen 1 6 oxidoreductase, EC 1.5.3.7
   O2 + L-Pipecolate → H+ + Hydrogen peroxide + 2,3,4,5-Tetrahydropyridine-2-carboxylate  (cytosol)

9. AAPSAS, EC 1.2.1.31, 1.4.1.18
   H+ + H2O + 2,3,4,5-Tetrahydropyridine-2-carboxylate ⇌ L 2 Aminoadipate 6 semialdehyde  (cytosol)

10. L-aminoadipate-semialdehyde dehydrogenase (NADH), EC 1.2.1.31
   H2O + NAD+ + L 2 Aminoadipate 6 semialdehyde → 2 H+ + NADH + L 2 Aminoadipate  (cytosol)
   Genes: WP_084088845.1

11. Glutarate-semialdehyde:NAD+ oxidoreductase, EC 1.2.1.20
   H2O + NAD+ + 5-Oxopentanoate → 2 H+ + NADH + Glutarate  (cytosol)
   Genes: WP_084088541.1 or WP_084091115.1

12. Glutaryl-CoA synthetase, EC 6.2.1.6
   ATP + CoA + Glutarate → ADP + Phosphate + Glutaryl-CoA  (cytosol)
   Genes: WP_084090862.1

13. Glutaryl-CoA dehydrogenase (citosol), EC 1.3.99.7
   FAD + H+ + Glutaryl-CoA → Crotonoyl-CoA + CO2 + FADH2  (cytosol)

14. Lysine racemase, EC 5.1.1.9
   L-Lysine ⇌ D-Lysine  (cytosol)

15. 2 Oxoadipatelipoamde 2 oxidoreductase decarboxylating and acceptor succinylating, EC 1.2.4.2
   H+ + 2 Oxoadipate + Lipoamide → CO2 + S-Glutaryldihydrolipoamide  (cytosol)
   Genes: WP_084090859.1

16. Glutaryl CoAdihydrolipoamide S succinyltransferase, EC 2.3.1.61
   CoA + S-Glutaryldihydrolipoamide → Dihydrolipoamide + Glutaryl-CoA  (cytosol)
   Genes: WP_084090858.1

Genes: WP_084088845.1, WP_084089272.1, WP_084090862.1, WP_084090858.1, WP_084092207.1, WP_084090859.1, WP_084088541.1, WP_084091115.1

Subsystem: Lysine metabolism